Organism: Ovis aries

Ligands in cell-cell communication lists:
OMG: listed by ConnectomeDB2025; inferred from the human pair; PMID 36178190
OSTN: listed by ConnectomeDB2025; inferred from the human pair; PMID 36178190

Receptor: PTPRU